(S)-3-hydroxy-3-methylglutaryl-CoA degradation in Lophiotrema nucula

Class: Metabolic intermediate metabolism. Proteins placed by automatic annotation (unreviewed entries).

Sub-pathway: acetoacetate from (S)-3-hydroxy-3-methylglutaryl-CoA
Step 1 of 1: hydroxymethylglutaryl-CoA lyase (EC 4.1.3.4). Genes: BDV96DRAFT_613254 (A0A6A5Z777)
  (3S)-3-hydroxy-3-methylglutaryl-CoA = acetoacetate + acetyl-CoA [RHEA:24404]
